# Photosynthesis > photophosphorylation > photosystem II > photosynthetic acclimation > non-photochemical quenching (NPQ) > qH-type antenna quenching > NPQ-regulatory lipocalin (LCNP)

Organism: Lolium perenne
Source: MapMan bin assignment (PLAZA 5.0)

Genes assigned to this bin (1):
- V3.Lp_chr2_0G21582

Identifier: 1.1.1.5.3.2.1
Parent bin: Photosynthesis > photophosphorylation > photosystem II > photosynthetic acclimation > non-photochemical quenching (NPQ) > qH-type antenna quenching
